Path2Models BMID000000141455: Styrene degradation
Organism: Apis mellifera
2 reactions and 2 genes.
The model assigns no subsystems; reactions are grouped by the KEGG pathway of their KEGG reaction, so a group may be only a fragment of its pathway. Arrows are two-way because the pipeline did not curate directions.

1. 4-Maleylacetoacetate cis-trans-isomerase, EC 5.2.1.2
   4-maleylacetoacetate <=> 4-fumarylacetoacetate(2-)  (intracellular)
   Genes: LOC411088
   KEGG R03181

2. 4-fumarylacetoacetate fumarylhydrolase, EC 3.7.1.2
   H2O + 4-fumarylacetoacetate(2-) <=> H(+) + acetoacetate + fumarate(2-)  (intracellular)
   Genes: Faa
   KEGG R01364

Genes: LOC411088, Faa